DUMP biosynthesis in Chelonoidis abingdonii

Class: Pyrimidine metabolism. Proteins placed by automatic annotation (unreviewed entries).

Sub-pathway: dUMP from dCTP (dUTP route)
Step 2 of 2: dUTP diphosphatase (EC 3.6.1.23). Genes: ENSCABG00000009167.1 (A0A8C0GRX7), ENSCABG00000015702.1 (A0A8C0HAB5), DUT (A0A8C0J4C4)
  dUTP + H2O = dUMP + diphosphate + H(+) [RHEA:10248]

Not placed at a step:
Other members. Genes: ENSCABG00000016777.1 (A0A8C0HGM4), ENSCABG00000022566.1 (A0A8C0QSA0)
